7,8-dihydroneopterin triphosphate biosynthesis in Berryella intestinalis

Class: Cofactor biosynthesis. Proteins placed by automatic annotation (unreviewed entries).

Sub-pathway: 7,8-dihydroneopterin triphosphate from GTP
Step 1 of 1: GTP cyclohydrolase I (EC 3.5.4.16). Genes: folE (JI75_00285, A0A0A8B1K2)
  GTP + H2O = 7,8-dihydroneopterin 3'-triphosphate + formate + H(+) [RHEA:17473]
